Organism: Acinetobacter tjernbergiae DSM 14971 = CIP 107465. Proteins placed by automatic annotation (unreviewed entries).

Member: UDP-glucose 4-epimerase (EC 5.1.3.2). Genes: F990_00416 (V2WB23)
  UDP-alpha-D-glucose = UDP-alpha-D-galactose [RHEA:22168]

Pathway: galactose metabolism (carbohydrate metabolism) in Acinetobacter tjernbergiae DSM 14971 = CIP 107465.
